L-ascorbate biosynthesis I (L-galactose pathway)

Organism: Spirodela polyrhiza
Source: SpirodelaCyc enzyme list, placed on PMN pathways by enzyme name (computationally predicted pathway/genome database)

Identifier: PWY-882
Synonyms: vitamin C biosynthesis; ascorbic acid biosynthesis; L-ascorbic acid biosynthesis I; Smirnoff-Wheeler pathway
Pathway class: Ascorbate Biosynthesis
Evidence in the reference record: computational

Summary (from the reference record of this pathway):
Ascorbate (vitamin C) is an important antioxidant and an enzyme cofactor. Higher plants and higher animals (but not humans) can synthesize ascorbate. Plants provide the major dietary vitamin C source for humans. The plant ascorbate biosynthesis pathways have only been recently proposed. They differ from what was found in mammals. About the different routes of ascorbate biosynthesis in plants: The existence of alternative routes in plants and the contribution of each route to ascorbate biosynthesis in vivo have been under debate. Wheeler et al originally proposed a so called linear L-galactose pathway (depicted here) that will require PMI (phosphomannose isomerase), PMM (phosphomannomutase) and VTC1 (GDP-D-mannose pyrophosphorylase) among the others [PMID 9620799]. The failure of detecting PMI activity in many plants in the past has prompted the search for alternative routes and the subsequent proposal of the L-gulose pathway (see L-ascorbate biosynthesis II (plants, L-gulose pathway)) [PMID 12954627], VTC2 cycle (see VTC2 cycle) [PMID 17485667], and extended VTC2 cycle (see extended VTC2 cycle) [PMID 17950389]. However, the recent detection of PMI activity in Arabidopsis, the lower ascorbate contents observed in a PMI silencing line of tobacco, and conversely the higher ascorbate contents obtained in a PMI over-expressing line, and the lower ascorbate levels in the Arabidopsis VTC1 mutants all argue in favor of the linear L-galactose pathway (reviewed in [PMID 18824398]). Another controversial is on VTC2/VTC5. Two activities of VTC2 have been reported, GDP-L-galactose phosphorylase and GDP-L-galactose: hexose-1-P guanylyltransferase. One study suggested the major activity of VTC2 being the guanylyltransferase activity [PMID 17485667], whereas another study suggested phosphorylase being the major activity of VTC2 [PMID 17462988]. The guanylyltransferase activity is critical for the VTC2 cycle and the extended VTC2 cycle. Nonetheless, both activities lead to the formation of L-galactose-1-P, an intermediate in the L-galactose pathway. Arabidopsis double mutants of VTC2/VTC5 are seedling lethal, which can be rescued by supplementation with L-galactose [PMID 17877701]. It demonstrates that the L-galactose pathway is a critical source of ascorbate, at least in Arabidopsis. The extended VTC2 cycle, includes an extra yet unidentified enzyme in comparison with the VTC2 cycle. The putative GDP-D-mannose 2"-epimerase catalyzes the reversible conversion of GDP-D-glucose to GDP-D-mannose. GDP-D-glucose, that can be formed by VTC2, strongly inhibits the GDP-D-mannose 3",5"-epimerase, another enzyme in the VTC2 cycle. Thus, the conversion of the "toxic" GDP-D-glucose by the extended VTC2 cycle puts the pathway in favor over the original VTC2 cycle (reviewed in [PMID 17950389]). In addition, the extended VTC2 cycle can make direct use of D-glucose-1-P which is derived from photosynthesis. The intermediate GDP-sugars in ascorbate biosynthesis are also substrates for cell wall polysaccharides and protein glycosylation. Regulation of ascorbate biosynthesis: Ascorabte biosynthesis is regulated at multiple levels (reviewed in [PMID 18824398]). Jasmonates, which have been shown to increase ascorbate levels in Arabidopsis, were found to induce expression of several genes in the ascorbate biosynthesis pathway, including VTC1, GME (GDP-D-mannose 3",5"-epimerase), and VTC2/VTC5. In addition, VTC2/VTC5, VTC4 (L-galactose-1-P phosphatase), and L-galactono-1,4-lactone dehydrogenase which catalyzes the last step of the L-galactose pathway, were shown regulated by light. The enzyme activity of GME was found under feedback inhibition. Feedback inhibition of VTC2, not at the enzyme activity level, were indicated at the transcriptional level. Experiments with Arabidopsis cell suspension culture indicate that the rate limiting step in ascorbate biosynthesis occurs between D-mannose and L-galactose [PMID 10517845, 16413588]. GME possibly catalyzes the rate limiting step in this pathway [PMID 16413588].

Reactions in order:
1. β-D-fructofuranose 6-phosphate <=> D-mannopyranose 6-phosphate (EC 5.3.1.8; MANNPISOM-RXN)
   enzyme: mannose-6-phosphate isomerase, encoded by SPIPO8G0066600
2. D-mannopyranose 6-phosphate => α-D-mannose 1-phosphate (EC 5.4.2.8; PHOSMANMUT-RXN)
   enzyme: phosphomannomutase, encoded by SPIPO16G0055500, SPIPO1G0035200
3. H+ + α-D-mannose 1-phosphate + GTP => GDP-α-D-mannose + diphosphate (EC 2.7.7.13; 2.7.7.13-RXN)
   enzyme: mannose-1-phosphate guanylyltransferase, encoded by SPIPO23G0012100, SPIPO6G0074300, SPIPO9G0019200
4. GDP-α-D-mannose <=> GDP-β-L-galactose (EC 5.1.3.18; RXN-1882)
   enzyme: GDP-D-mannose:GDP-L-gulose epimerase, encoded by SPIPO3G0089800
5. GDP-β-L-galactose + phosphate => H+ + GDP + β-L-galactose 1-phosphate (EC 2.7.7.69; RXNQT-4141)
   enzyme: GDP-L-galactose phosphorylase, encoded by SPIPO4G0093700, SPIPO5G0037300, SPIPO9G0046100
6. β-L-galactose 1-phosphate + H2O => L-galactopyranose + phosphate (EC 3.1.3.93; RXNQT-4142)
   enzyme: L-galactose 1-phosphate phosphatase, encoded by SPIPO2G0074300, SPIPO8G0054700
7. L-galactopyranose + NAD+ => H+ + L-galactono-1,4-lactone + NADH (EC 1.1.1.316; RXN-1884)
   enzyme: L-galactose dehydrogenase, encoded by SPIPO3G0108300
8. 2 oxidized c-type cytochrome + L-galactono-1,4-lactone => L-ascorbate + 2 reduced c-type cytochrome + 3 H+ (EC 1.3.2.3; GALACTONOLACTONE-DEHYDROGENASE-RXN)
   enzyme: L-galactono-1,4-lactone dehydrogenase, encoded by SPIPO3G0055700

Genes (14): SPIPO8G0066600, SPIPO16G0055500, SPIPO1G0035200, SPIPO23G0012100, SPIPO6G0074300, SPIPO9G0019200, SPIPO3G0089800, SPIPO4G0093700, SPIPO5G0037300, SPIPO9G0046100, SPIPO2G0074300, SPIPO8G0054700, SPIPO3G0108300, SPIPO3G0055700
